# Redox homeostasis > glutathione-based redox regulation > glutathione biosynthesis > gamma-glutamyl:cysteine ligase

Organism: Vaccinium macrocarpon
Source: MapMan bin assignment (PLAZA 5.0)

Genes assigned to this bin (1):
- vmacro11331

Identifier: 10.3.1.1
Parent bin: Redox homeostasis > glutathione-based redox regulation > glutathione biosynthesis
